L-kynurenine degradation in Cottoperca gobio

Class: Amino-acid degradation. Proteins placed by automatic annotation (unreviewed entries).

Sub-pathway: L-alanine and anthranilate from L-kynurenine
Step 1 of 1: kynureninase (EC 3.7.1.3). Genes: kynu (A0A6J2R9F2)
  3-hydroxy-L-kynurenine + H2O = 3-hydroxyanthranilate + L-alanine + H(+) [RHEA:25143]
  L-kynurenine + H2O = anthranilate + L-alanine + H(+) [RHEA:16813]

Sub-pathway: kynurenate from L-kynurenine
Step 1 of 2: kynurenine--oxoglutarate transaminase (EC 2.6.1.7); cysteine-S-conjugate beta-lyase (EC 4.4.1.13); kynurenine--glyoxylate transaminase (EC 2.6.1.63). Genes: LOC115006759 (A0A6J2PHL8)
  L-kynurenine + 2-oxoglutarate = kynurenate + L-glutamate + H2O [RHEA:65560]
  an S-substituted L-cysteine + H2O = a thiol + pyruvate + NH4(+) [RHEA:18121]
  L-kynurenine + glyoxylate = kynurenate + glycine + H2O [RHEA:65896]
  3-hydroxy-L-kynurenine + glyoxylate = xanthurenate + glycine + H2O [RHEA:65900]
